One subsystem of EMBL GEMs Roseivivax atlanticus 22II s10s, a genome-scale metabolic model of Roseivivax atlanticus 22II s10s: 6 reactions and 12 genes.
The model file names no subsystems; reactions are grouped by the subsystem or pathway that their identifiers have in BiGG, VMH, KEGG or MetaCyc, so a group may be only a fragment of its pathway.

1. Alanine racemase, EC 5.1.1.1
   L-Alanine ⇌ D-Alanine  (cytosol)
   Genes: WP_043841681.1

2. D-Amino acid dehydrogenase, EC 1.4.99.1
   D-Alanine + FAD + H2O → FADH2 + Ammonium + Pyruvate  (cytosol)
   Genes: WP_043844630.1

3. L-asparaginase, EC 3.5.1.38
   L-Asparagine + H2O → L-Aspartate + Ammonium  (cytosol)
   Genes: WP_043843225.1 or WP_043847038.1

4. L-aspartate oxidase, EC 1.4.3.2
   L-Aspartate + H2O + O2 → Hydrogen peroxide + Ammonium + Oxaloacetate  (cytosol)
   Genes: WP_043847541.1

5. Aspartate transaminase, EC 2.6.1.1
   2-Oxoglutarate + L-Aspartate ⇌ L-Glutamate + Oxaloacetate  (cytosol)
   Genes: WP_043841059.1 or WP_043841532.1 or WP_043841577.1 or WP_043841659.1 or WP_043842008.1 or WP_043842731.1 or WP_043847319.1

6. L-asparaginase, EC 3.5.1.38
   L-Asparagine + H2O → L-Aspartate + Ammonium  (periplasm)
   Genes: WP_043847038.1

Genes: WP_043841681.1, WP_043843225.1, WP_043847038.1, WP_043847541.1, WP_043841059.1, WP_043841532.1, WP_043841577.1, WP_043841659.1, WP_043842008.1, WP_043842731.1, WP_043847319.1, WP_043844630.1

Subsystem: Alanine and Aspartate Metabolism